# Cytoskeleton organisation > actin and tubulin folding > post-CCT Tubulin folding pathway > tubulin folding cofactor (ARL2)

Organism: Beta vulgaris subsp. vulgaris
Source: MapMan bin assignment (MapMan store resource 534)

Genes assigned to this bin (2):
- bv6_128800_ftrd
- bv7_171480_iahd

Identifier: 20.3.3.2
Parent bin: Cytoskeleton organisation > actin and tubulin folding > post-CCT Tubulin folding pathway
